Organism: Sorghum bicolor
Source: SorghumCyc 1.0.1 (computationally predicted pathway/genome database)

Reaction steps:
1. NADPH + uracil => NADP+ + dihydrouracil (EC 1.3.1.2)
   no enzyme is linked to this step in the database
2. H2O + dihydrouracil => 3-ureidopropionate (EC 3.5.2.2)
   enzyme: dihydropyrimidinase, encoded by Sb06g033160.1 (SB06G033160.1), Sb03g037550.1 (SB03G037550.1)
3. H2O + 3-ureidopropionate => ammonia + CO2 + β-alanine (EC 3.5.1.6)
   enzyme: beta-ureidopropionase, encoded by Sb02g033430.1 (SB02G033430.1)

Genes (3): Sb06g033160.1, Sb03g037550.1, Sb02g033430.1

This is the pathway β-alanine biosynthesis III

Identifier: PWY-3982
Synonyms: β-alanine biosynthesis from uracil
Pathway class: β Alanine Biosynthesis
Linked pathways: β-alanine -> pantothenate biosynthesis III -> pantothenate biosynthesis II
Expected taxonomic range: Proteobacteria; Viridiplantae; Mammalia
Evidence: computational
